Chloroalkane and chloroalkene degradation in Entamoeba histolytica HM-1:IMSS
Subsystem of Path2Models BMID000000141986, a genome-scale metabolic model of Entamoeba histolytica HM-1:IMSS. It holds 5 reactions and 2 genes.
The model assigns no subsystems; reactions are grouped by the KEGG pathway of their KEGG reaction, so a group may be only a fragment of its pathway. Arrows are two-way because the pipeline did not curate directions.

1. trans-3-Chloro-2-propene-1-ol:NAD+ oxidoreductase (MNXR15972_i), EC 1.1.1.1
   H(+) + NADH(2-) + trans-3-Chloroallyl aldehyde ⇌ 3-chloroprop-2-en-1-ol + NAD(+)  (intracellular)
   Genes: EHI_150490

2. cis-3-chloro-2-propene-1-ol:NAD+ oxidoreductase (MNXR15973_i), EC 1.1.1.1
   H(+) + NADH(2-) + cis-3-Chloroallyl aldehyde ⇌ cis-3-chloroprop-2-en-1-ol + NAD(+)  (intracellular)
   Genes: EHI_150490

3. Chloroacetaldehyde:NAD+ oxidoreductase (MNXR16009_i), EC 1.2.1.-, 1.2.1.3
   2 H(+) + NADH(2-) + chloroacetate ⇌ chloroacetaldehyde + H2O + NAD(+)  (intracellular)
   Genes: EHI_042140

4. R05237 (MNXR15975_i), EC 1.2.1.3
   H2O + trans-3-Chloroallyl aldehyde ⇌ 2 H(+) + 3-chloroacrylate  (intracellular)
   Genes: EHI_042140

5. R05238 (MNXR59811_i), EC 1.2.1.3
   H2O + cis-3-Chloroallyl aldehyde ⇌ 2 H(+) + cis-3-Chloroacrylic acid  (intracellular)
   Genes: EHI_042140